Organism: Rattus norvegicus (translated from human by orthology)
Evidence: text mining, prediction, high-throughput screens or automatic expansion of pathway diagrams; not curated as such by hand

Text-mined or predicted regulation:
Transcription factors without a cited paper, each regulates transcription of [this gene product]: A0A8I5ZMQ8, A6IHU9, Egr1, Foxa1, Foxp1, Gata2, Gata3, Mitf, Prdm14 [PAZAR, DoRothEA confidence D]; Eomes, Tcf7l2 [ReMap, DoRothEA confidence D]

Target: Wls
Identifier: Q6P689
Protein name: Protein wntless homolog